A KEGG organism pathway
Organism: Candidatus Nanopelagicus abundans (Prokaryotes > Bacteria > Actinomycetota > Nanopelagicus)
Derived from the reference map by orthology, which does not show that the pathway is active here.
Only part of this genome's gene assignments is listed here.

Reactions:
myo-Inositol <=> 2,4,6/3,5-Pentahydroxycyclohexanone. myo-Inositol + NAD+ <=> 2,4,6/3,5-Pentahydroxycyclohexanone + NADH + H+ (R01183, EC 1.1.1.18). Catalysed by myo-inositol 2-dehydrogenase / D-chiro-inositol 1-dehydrogenase: B1sIIB91_01405.
2,4,6/3,5-Pentahydroxycyclohexanone <=> 3D-3,5/4-Trihydroxycyclohexane-1,2-dione. 2,4,6/3,5-Pentahydroxycyclohexanone <=> 3D-3,5/4-Trihydroxycyclohexane-1,2-dione + H2O (R02782, EC 4.2.1.44). Catalysed by inosose dehydratase: B1sIIB91_01415.
3D-3,5/4-Trihydroxycyclohexane-1,2-dione => 5-Deoxy-D-glucuronate. 3D-3,5/4-Trihydroxycyclohexane-1,2-dione + H2O <=> 5-Deoxy-D-glucuronate (R08603, EC 3.7.1.22). Catalysed by 3D-(3,5/4)-trihydroxycyclohexane-1,2-dione acylhydrolase (decyclizing): B1sIIB91_01410.
1D-chiro-Inositol <=> 1-Keto-D-chiro-inositol. 1D-chiro-Inositol + NAD+ <=> 1-Keto-D-chiro-inositol + NADH + H+ (R09951, EC 1.1.1.369). Catalysed by myo-inositol 2-dehydrogenase / D-chiro-inositol 1-dehydrogenase: B1sIIB91_01405.

This pathway is Inositol phosphate metabolism - Candidatus Nanopelagicus abundans.
KEGG pathway nab00562
Class: Metabolism > Carbohydrate metabolism
